Peptidoglycan biosynthesis in Candidatus Brocadia fulgida

Class: Cell wall biogenesis. Proteins placed by automatic annotation (unreviewed entries).

Member: D-alanine--D-alanine ligase (EC 6.3.2.4). Genes: ddl (BROFUL_02326, A0A0M2US88)
  2 D-alanine + ATP = D-alanyl-D-alanine + ADP + phosphate + H(+) [RHEA:11224]
Member: UDP-N-acetylmuramate dehydrogenase (EC 1.3.1.98). Genes: murB (BROFUL_00571, A0A0M2V1Y1)
  UDP-N-acetyl-alpha-D-muramate + NADP(+) = UDP-N-acetyl-3-O-(1-carboxyvinyl)-alpha-D-glucosamine + NADPH + H(+) [RHEA:12248]
Member: glutamate racemase (EC 5.1.1.3). Genes: murI (BROFUL_01188, A0A0M2UVP1)
  L-glutamate = D-glutamate [RHEA:12813]
Member: UDP-N-acetylmuramoyl-L-alanine--D-glutamate ligase (EC 6.3.2.9). Genes: murD (BROFUL_01013, A0A0M2UW26)
  UDP-N-acetyl-alpha-D-muramoyl-L-alanine + D-glutamate + ATP = UDP-N-acetyl-alpha-D-muramoyl-L-alanyl-D-glutamate + ADP + phosphate + H(+) [RHEA:16429]
Member: UDP-N-acetylglucosamine 1-carboxyvinyltransferase (EC 2.5.1.7). Genes: murA (BROFUL_03036, A0A0M2UUZ1)
  phosphoenolpyruvate + UDP-N-acetyl-alpha-D-glucosamine = UDP-N-acetyl-3-O-(1-carboxyvinyl)-alpha-D-glucosamine + phosphate [RHEA:18681]
Member: UDP-N-acetylmuramate--L-alanine ligase (EC 6.3.2.8). Genes: murC (BROFUL_02327, A0A0M2UWQ0)
  UDP-N-acetyl-alpha-D-muramate + L-alanine + ATP = UDP-N-acetyl-alpha-D-muramoyl-L-alanine + ADP + phosphate + H(+) [RHEA:23372]
Member: UDP-N-acetylmuramoyl-L-alanyl-D-glutamate--2,6-diaminopimelate ligase (EC 6.3.2.13). Genes: murE (BROFUL_02332, A0A0M2UWQ5)
  UDP-N-acetyl-alpha-D-muramoyl-L-alanyl-D-glutamate + meso-2,6-diaminopimelate + ATP = UDP-N-acetyl-alpha-D-muramoyl-L-alanyl-gamma-D-glutamyl-meso-2,6-diaminopimelate + ADP + phosphate + H(+) [RHEA:23676]
Member: UDP-N-acetylmuramoyl-tripeptide--D-alanyl-D-alanine ligase (EC 6.3.2.10). Genes: murF (BROFUL_02331, A0A0M2US94)
  D-alanyl-D-alanine + UDP-N-acetyl-alpha-D-muramoyl-L-alanyl-gamma-D-glutamyl-meso-2,6-diaminopimelate + ATP = UDP-N-acetyl-alpha-D-muramoyl-L-alanyl-gamma-D-glutamyl-meso-2,6-diaminopimeloyl-D-alanyl-D-alanine + ADP + phosphate + H(+) [RHEA:28374]
Member: phospho-N-acetylmuramoyl-pentapeptide-transferase (EC 2.7.8.13). Genes: mraY (BROFUL_02330, A0A0M2USW2)
  UDP-N-acetyl-alpha-D-muramoyl-L-alanyl-gamma-D-glutamyl-meso-2,6-diaminopimeloyl-D-alanyl-D-alanine + di-trans,octa-cis-undecaprenyl phosphate = di-trans,octa-cis-undecaprenyl diphospho-N-acetyl-alpha-D-muramoyl-L-alanyl-D-glutamyl-meso-2,6-diaminopimeloyl-D-alanyl-D-alanine + UMP [RHEA:28386]
Member: undecaprenyldiphospho-muramoylpentapeptide beta-N-acetylglucosaminyltransferase (EC 2.4.1.227). Genes: murG (BROFUL_02328, A0A0M2UTJ5)
  di-trans,octa-cis-undecaprenyl diphospho-N-acetyl-alpha-D-muramoyl-L-alanyl-D-glutamyl-meso-2,6-diaminopimeloyl-D-alanyl-D-alanine + UDP-N-acetyl-alpha-D-glucosamine = di-trans,octa-cis-undecaprenyl diphospho-[N-acetyl-alpha-D-glucosaminyl-(1->4)]-N-acetyl-alpha-D-muramoyl-L-alanyl-D-glutamyl-meso-2,6-diaminopimeloyl-D-alanyl-D-alanine + UDP + H(+) [RHEA:31227]
Other members. Genes: BROFUL_00881 (A0A0M2UXW3), murJ (BROFUL_00148, A0A0M2UYG0)
